Peptidoglycan biosynthesis - Cobetia marina
KEGG pathway cmai00550
Organism: Cobetia marina (Prokaryotes > Bacteria > other Gammaproteobacteria > Cobetia)
Projected from a reference pathway through KEGG orthologs, so not all of it need apply to this organism.
Class: Metabolism > Glycan biosynthesis and metabolism

Peptidoglycan is a macromolecule made of long aminosugar strands cross-linked by short peptides. It forms the cell wall in bacteria surrounding the cytoplasmic membrane. The glycan strands are typically comprised of repeating N-acetylglucosamine (GlcNAc) and N-acetylmuramic acid (MurNAc) disaccharides. Each MurNAc is linked to a peptide of three to five amino acid residues. Disaccharide subunits are first assembled on the cytoplasmic side of the bacterial membrane on a polyisoprenoid anchor (lipid I and II). Polymerization of disaccharide subunits by transglycosylases and cross-linking of glycan strands by transpeptidases occur on the other side of the membrane. Bacterial cell wall biosynthesis inhibitors form a major class of antibiotics.

Reactions
  UDP-N-acetyl-alpha-D-glucosamine => UDP-N-acetyl-3-(1-carboxyvinyl)-D-glucosamine. Phosphoenolpyruvate + UDP-N-acetyl-alpha-D-glucosamine <=> UDP-N-acetyl-3-(1-carboxyvinyl)-D-glucosamine + Orthophosphate (R00660, EC 2.5.1.7). Catalysed by UDP-N-acetylglucosamine 1-carboxyvinyltransferase: BFX80_13640.
  UDP-N-acetyl-3-(1-carboxyvinyl)-D-glucosamine => UDP-N-acetylmuramate. UDP-N-acetylmuramate + NAD+ <=> UDP-N-acetyl-3-(1-carboxyvinyl)-D-glucosamine + NADH + H+ (R03191, EC 1.3.1.98). Catalysed by UDP-N-acetylmuramate dehydrogenase: BFX80_12745.
  UDP-N-acetylmuramate => UDP-N-acetylmuramoyl-L-alanine. ATP + UDP-N-acetylmuramate + L-Alanine <=> ADP + Orthophosphate + UDP-N-acetylmuramoyl-L-alanine (R03193, EC 6.3.2.8). Catalysed by UDP-N-acetylmuramate--alanine ligase: BFX80_13495.
  UDP-N-acetylmuramoyl-L-alanine => UDP-N-acetylmuramoyl-L-alanyl-D-glutamate. ATP + UDP-N-acetylmuramoyl-L-alanine + D-Glutamate <=> ADP + Orthophosphate + UDP-N-acetylmuramoyl-L-alanyl-D-glutamate (R02783, EC 6.3.2.9). Catalysed by UDP-N-acetylmuramoylalanine--D-glutamate ligase: BFX80_13510.
  UDP-N-acetylmuramoyl-L-alanyl-gamma-D-glutamyl-L-lysine + D-Alanyl-D-alanine => UDPMurNAc(oyl-L-Ala-D-gamma-Glu-L-Lys-D-Ala-D-Ala). ATP + UDP-N-acetylmuramoyl-L-alanyl-gamma-D-glutamyl-L-lysine + D-Alanyl-D-alanine <=> ADP + Orthophosphate + UDPMurNAc(oyl-L-Ala-D-gamma-Glu-L-Lys-D-Ala-D-Ala) (R04573, EC 6.3.2.10). Catalysed by UDP-N-acetylmuramoyl-tripeptide--D-alanyl-D-alanine ligase: BFX80_13520.
  UDPMurNAc(oyl-L-Ala-D-gamma-Glu-L-Lys-D-Ala-D-Ala) + di-trans,poly-cis-Undecaprenyl phosphate => MurAc(oyl-L-Ala-D-gamma-Glu-L-Lys-D-Ala-D-Ala)-diphospho-undecaprenol. UDPMurNAc(oyl-L-Ala-D-gamma-Glu-L-Lys-D-Ala-D-Ala) + di-trans,poly-cis-Undecaprenyl phosphate <=> UMP + MurAc(oyl-L-Ala-D-gamma-Glu-L-Lys-D-Ala-D-Ala)-diphospho-undecaprenol (R05629, EC 2.7.8.13). Catalysed by phospho-N-acetylmuramoyl-pentapeptide-transferase: BFX80_13515.
  MurAc(oyl-L-Ala-D-gamma-Glu-L-Lys-D-Ala-D-Ala)-diphospho-undecaprenol => Undecaprenyl-diphospho-N-acetylmuramoyl-(N-acetylglucosamine)-L-alanyl-gamma-D-glutamyl-L-lysyl-D-alanyl-D-alanine. MurAc(oyl-L-Ala-D-gamma-Glu-L-Lys-D-Ala-D-Ala)-diphospho-undecaprenol + UDP-N-acetyl-alpha-D-glucosamine <=> Undecaprenyl-diphospho-N-acetylmuramoyl-(N-acetylglucosamine)-L-alanyl-gamma-D-glutamyl-L-lysyl-D-alanyl-D-alanine + UDP (R05662, EC 2.4.1.227). Catalysed by UDP-N-acetylglucosamine--N-acetylmuramyl-(pentapeptide) pyrophosphoryl-undecaprenol N-acetylglucosamine transferase: BFX80_13500.
  UDP-N-acetylmuramoyl-L-alanyl-D-glutamate => UDP-N-acetylmuramoyl-L-alanyl-gamma-D-glutamyl-meso-2,6-diaminopimelate. ATP + UDP-N-acetylmuramoyl-L-alanyl-D-glutamate + meso-2,6-Diaminoheptanedioate <=> ADP + Orthophosphate + UDP-N-acetylmuramoyl-L-alanyl-gamma-D-glutamyl-meso-2,6-diaminopimelate (R02788, EC 6.3.2.13). Catalysed by UDP-N-acetylmuramoyl-L-alanyl-D-glutamate--2,6-diaminopimelate ligase: BFX80_13525.
  UDP-N-acetylmuramoyl-L-alanyl-gamma-D-glutamyl-meso-2,6-diaminopimelate + D-Alanyl-D-alanine => UDP-N-acetylmuramoyl-L-alanyl-D-glutamyl-6-carboxy-L-lysyl-D-alanyl-D-alanine. ATP + UDP-N-acetylmuramoyl-L-alanyl-gamma-D-glutamyl-meso-2,6-diaminopimelate + D-Alanyl-D-alanine <=> ADP + Orthophosphate + UDP-N-acetylmuramoyl-L-alanyl-D-glutamyl-6-carboxy-L-lysyl-D-alanyl-D-alanine (R04617, EC 6.3.2.10). Catalysed by UDP-N-acetylmuramoyl-tripeptide--D-alanyl-D-alanine ligase: BFX80_13520.
  UDP-N-acetylmuramoyl-L-alanyl-D-glutamyl-6-carboxy-L-lysyl-D-alanyl-D-alanine + di-trans,poly-cis-Undecaprenyl phosphate => Undecaprenyl-diphospho-N-acetylmuramoyl-L-alanyl-D-glutamyl-meso-2,6-diaminopimeloyl-D-alanyl-D-alanine. UDP-N-acetylmuramoyl-L-alanyl-D-glutamyl-6-carboxy-L-lysyl-D-alanyl-D-alanine + di-trans,poly-cis-Undecaprenyl phosphate <=> UMP + Undecaprenyl-diphospho-N-acetylmuramoyl-L-alanyl-D-glutamyl-meso-2,6-diaminopimeloyl-D-alanyl-D-alanine (R05630, EC 2.7.8.13). Catalysed by phospho-N-acetylmuramoyl-pentapeptide-transferase: BFX80_13515.
  Undecaprenyl-diphospho-N-acetylmuramoyl-L-alanyl-D-glutamyl-meso-2,6-diaminopimeloyl-D-alanyl-D-alanine => Undecaprenyl-diphospho-N-acetylmuramoyl-(N-acetylglucosamine)-L-alanyl-D-glutamyl-meso-2,6-diaminopimeloyl-D-alanyl-D-alanine. Undecaprenyl-diphospho-N-acetylmuramoyl-L-alanyl-D-glutamyl-meso-2,6-diaminopimeloyl-D-alanyl-D-alanine + UDP-N-acetyl-alpha-D-glucosamine <=> Undecaprenyl-diphospho-N-acetylmuramoyl-(N-acetylglucosamine)-L-alanyl-D-glutamyl-meso-2,6-diaminopimeloyl-D-alanyl-D-alanine + UDP (R05032, EC 2.4.1.227). Catalysed by UDP-N-acetylglucosamine--N-acetylmuramyl-(pentapeptide) pyrophosphoryl-undecaprenol N-acetylglucosamine transferase: BFX80_13500.
  UDP-N-acetyl-3-(1-carboxyvinyl)-D-glucosamine => UDP-N-acetylmuramate. UDP-N-acetylmuramate + NADP+ <=> UDP-N-acetyl-3-(1-carboxyvinyl)-D-glucosamine + NADPH + H+ (R03192, EC 1.3.1.98). Catalysed by UDP-N-acetylmuramate dehydrogenase: BFX80_12745.
  D-Alanine <=> D-Alanyl-D-alanine. ATP + 2 D-Alanine <=> ADP + Orthophosphate + D-Alanyl-D-alanine (R01150, EC 6.3.2.4). Catalysed by D-alanine-D-alanine ligase: BFX80_13490.
  trans,trans-Farnesyl diphosphate => di-trans,poly-cis-Undecaprenyl diphosphate. trans,trans-Farnesyl diphosphate + 8 Isopentenyl diphosphate <=> di-trans,poly-cis-Undecaprenyl diphosphate + 8 Diphosphate (R06447, EC 2.5.1.31). Catalysed by undecaprenyl diphosphate synthase: BFX80_01635.
  di-trans,poly-cis-Undecaprenyl diphosphate => di-trans,poly-cis-Undecaprenyl phosphate. di-trans,poly-cis-Undecaprenyl diphosphate + H2O <=> di-trans,poly-cis-Undecaprenyl phosphate + Orthophosphate (R05627, EC 3.6.1.27). Catalysed by undecaprenyl-diphosphatase: BFX80_02520; undecaprenyl-diphosphatase: BFX80_11330.

Other genes on the map
  BFX80_15035: monofunctional biosynthetic peptidoglycan transglycosylase [K03814; EC 2.4.99.28]
  BFX80_01850: penicillin-binding protein [K05366; EC 2.4.99.28, 3.4.16.4]
  BFX80_13010: penicillin-binding protein 2 [K05515; EC 3.4.16.4]
  BFX80_13530: cell division protein [K03587; EC 3.4.16.4]
  BFX80_12990: serine-type D-Ala-D-Ala carboxypeptidase [K07258; EC 3.4.16.4]
  BFX80_02095: D-alanyl-D-alanine carboxypeptidase/D-alanyl-D-alanine-endopeptidase [K07259; EC 3.4.16.4, 3.4.21.-]
